# Sphingolipid metabolism - Culex pipiens pallens (northern house mosquito)
KEGG pathway cpii00600
Organism: Culex pipiens pallens (northern house mosquito) (Eukaryotes > Animals > Insects > Diptera)
Genes are placed on KEGG's reference pathway by orthology. The organism may not use every step.
Class: Metabolism > Lipid metabolism

Sphingosine biosynthesis (module M00099, complete in this genome):
Step 1: Palmitoyl-CoA => 3-Dehydrosphinganine. Palmitoyl-CoA + L-Serine <=> 3-Dehydrosphinganine + CoA + CO2 (R01281, EC 2.3.1.50). Catalysed by serine palmitoyltransferase: Spt-I (120425017), 120418198, 120412483.
Step 2: 3-Dehydrosphinganine => Sphinganine. Sphinganine + NADP+ <=> 3-Dehydrosphinganine + NADPH + H+ (R02978, EC 1.1.1.102). Catalysed by 3-dehydrosphinganine reductase: Kdsr (120420481).
Step 3: Sphinganine => Dihydroceramide. Acyl-CoA + Sphinganine <=> CoA + Dihydroceramide (R06517, EC 2.3.1.291). Catalysed by sphingoid base N-palmitoyltransferase: 120414849.
Step 4: Dihydroceramide => N-Acylsphingosine. Dihydroceramide + 2 Ferrocytochrome b5 + Oxygen + 2 H+ <=> N-Acylsphingosine + 2 Ferricytochrome b5 + 2 H2O (R06519, EC 1.14.19.17). Catalysed by sphingolipid 4-desaturase/C4-monooxygenase: ifc (120428239), 120429989.
Step 5: N-Acylsphingosine => Sphingosine. N-Acylsphingosine + H2O <=> Fatty acid + Sphingosine (R01494, EC 3.5.1.23). Catalysed by alkaline ceramidase: bwa (120428544); neutral ceramidase: CDase (120414158), 120414159.

Sphingosine degradation (module M00100, complete in this genome):
Step 1: Sphingosine => Sphingosine 1-phosphate. Sphingosine + ATP <=> Sphingosine 1-phosphate + ADP (R01926, EC 2.7.1.91). Catalysed by sphingosine kinase: Sk2 (120421539).
Step 2: Sphingosine 1-phosphate => Ethanolamine phosphate. Sphingosine 1-phosphate <=> Ethanolamine phosphate + Hexadecenal (R06516, EC 4.1.2.27). Catalysed by sphinganine-1-phosphate aldolase: Sply (120428736).

Further reactions:
- N-Acylsphingosine => Glucosylceramide. UDP-glucose + N-Acylsphingosine <=> UDP + Glucosylceramide (R01497, EC 2.4.1.80). Catalysed by ceramide glucosyltransferase: GlcT (120422213).
- Dihydroceramide => Sphinganine. Dihydroceramide + H2O <=> Fatty acid + Sphinganine (R06518, EC 3.5.1.23). Catalysed by neutral ceramidase: CDase, 120414159.
- Sphinganine => Sphinganine 1-phosphate. ATP + Sphinganine <=> ADP + Sphinganine 1-phosphate (R02976, EC 2.7.1.91). Catalysed by sphingosine kinase: Sk2.
- Sphinganine 1-phosphate => Ethanolamine phosphate. Sphinganine 1-phosphate <=> Ethanolamine phosphate + Hexadecanal (R02464, EC 4.1.2.27). Catalysed by sphinganine-1-phosphate aldolase: Sply.
- Sphinganine 1-phosphate => Sphinganine. Sphinganine 1-phosphate + H2O <=> Sphinganine + Orthophosphate (R06520, EC 3.1.3.4). Catalysed by phospholipid phosphatase: 120414673, 120426026; sphingosine-1-phosphate phosphatase 1: 120428153.
- Phytoceramide => Phytosphingosine. Phytoceramide + H2O <=> Fatty acid + Phytosphingosine (R06528, EC 3.5.1.23). Catalysed by neutral ceramidase: CDase, 120414159.
- N-Acylsphingosine => Ceramide 1-phosphate. ATP + N-Acylsphingosine <=> ADP + Ceramide 1-phosphate (R01495, EC 2.7.1.138). Catalysed by ceramide kinase: 120425467.
- Ceramide 1-phosphate => N-Acylsphingosine. Ceramide 1-phosphate + H2O <=> N-Acylsphingosine + Orthophosphate (R06522, EC 3.1.3.4). Catalysed by phospholipid phosphatase: 120414673, 120426026; sphingosine-1-phosphate phosphatase 1: 120428153.
- N-Acylsphingosine => Ceramide phosphoethanolamine. CDP-ethanolamine + N-Acylsphingosine <=> CMP + Ceramide phosphoethanolamine (R01503, EC 2.7.8.48). Catalysed by ceramide phosphoethanolamine synthase: Cpes (120422957).
- Sphingomyelin => N-Acylsphingosine. Sphingomyelin + H2O <=> N-Acylsphingosine + Choline phosphate (R02541, EC 3.1.4.12). Catalysed by sphingomyelin phosphodiesterase: 120416399, 120416410, 120416411, 120416412, 120416413, 120416814; sphingomyelin phosphodiesterase 2: nSMase (120421137); sphingomyelin phosphodiesterase 4: 120414162.
- N-Acylsphingosine <=> Sphingomyelin. N-Acylsphingosine + Phosphatidylcholine <=> Sphingomyelin + 1,2-Diacyl-sn-glycerol (R08969, EC 2.7.8.27). Catalysed by sphingomyelin synthase / ceramide phosphoethanolamine synthase / phosphatidylethanolamine phospholipase C: 120423470.
- N-Acylsphingosine => Ceramide phosphoethanolamine. Phosphatidylethanolamine + N-Acylsphingosine <=> Ceramide phosphoethanolamine + 1,2-Diacyl-sn-glycerol (R13541, EC 2.7.8.48). Catalysed by sphingomyelin synthase / ceramide phosphoethanolamine synthase / phosphatidylethanolamine phospholipase C: 120423470.
- Sphingosine => N-Acylsphingosine. Acyl-CoA + Sphingosine <=> CoA + N-Acylsphingosine (R01496, EC 2.3.1.291). Catalysed by sphingoid base N-palmitoyltransferase: 120414849.
- Glucosylceramide => N-Acylsphingosine. Glucosylceramide + H2O <=> D-Glucose + N-Acylsphingosine (R01498, EC 3.2.1.45). Catalysed by glucosylceramidase: 120432131; non-lysosomal glucosylceramidase: 120413545.
- Lactosylceramide => Glucosylceramide. Lactosylceramide + H2O <=> Glucosylceramide + D-Galactose (R03355, EC 3.2.1.23). Catalysed by beta-galactosidase: 120425482, 120425483, 120425484.
- Gangliotriaosylceramide-II3 sulfate => Lactosylceramide sulfate. Gangliotriaosylceramide-II3 sulfate + H2O <=> Lactosylceramide sulfate + N-Acetyl-D-galactosamine (R12963, EC 3.2.1.52). Catalysed by hexosaminidase: 120424795, 120424808, Hexo2 (120417097), 120418296, 120418303.
- Sphingosine 1-phosphate => Sphingosine. Sphingosine 1-phosphate + H2O <=> Sphingosine + Orthophosphate (R06521, EC 3.1.3.4). Catalysed by phospholipid phosphatase: 120414673, 120426026; sphingosine-1-phosphate phosphatase 1: 120428153.
- Globoside => alpha-D-Galactosyl-(1->4)-beta-D-galactosyl-(1->4)-beta-D-glucosyl-(1<->1)-ceramide. alpha-D-Galactosyl-(1->4)-beta-D-galactosyl-(1->4)-beta-D-glucosyl-(1<->1)-ceramide + N-Acetyl-D-galactosamine <=> Globoside + H2O (R04184, EC 3.2.1.52). Catalysed by hexosaminidase: 120424795, 120424808, Hexo2, 120418296, 120418303.
- D-Galactosyl-N-acetyl-D-galactosaminyl-(N-acetylneuraminyl)-D-galactosyl-D-glucosylceramide => N-Acetyl-D-galactosaminyl-(N-acetylneuraminyl)-D-galactosyl-D-glucosylceramide. D-Galactosyl-N-acetyl-D-galactosaminyl-(N-acetylneuraminyl)-D-galactosyl-D-glucosylceramide + H2O <=> N-Acetyl-D-galactosaminyl-(N-acetylneuraminyl)-D-galactosyl-D-glucosylceramide + D-Galactose (R04633, EC 3.2.1.23). Catalysed by beta-galactosidase: 120425482, 120425483, 120425484.
- N-Acetyl-D-galactosaminyl-(N-acetylneuraminyl)-D-galactosyl-D-glucosylceramide => GM3. N-Acetyl-D-galactosaminyl-(N-acetylneuraminyl)-D-galactosyl-D-glucosylceramide + H2O <=> GM3 + N-Acetyl-D-galactosamine (R04586, EC 3.2.1.52). Catalysed by hexosaminidase: 120424795, 120424808, Hexo2, 120418296, 120418303.
- GA1 => GA2. GA1 + H2O <=> GA2 + D-Galactose (R05112, EC 3.2.1.23). Catalysed by beta-galactosidase: 120425482, 120425483, 120425484.
- GA2 => Lactosylceramide. GA2 + H2O <=> Lactosylceramide + N-Acetyl-D-galactosamine (R03492, EC 3.2.1.52). Catalysed by hexosaminidase: 120424795, 120424808, Hexo2, 120418296, 120418303.
- D-Glucosylsphingosine => Sphingosine. D-Glucosylsphingosine + H2O <=> D-Glucose + Sphingosine (R13178, EC 3.2.1.45). Catalysed by glucosylceramidase: 120432131; non-lysosomal glucosylceramidase: 120413545.

Other genes on the map:
- 120416187: uncharacterized protein LOC120416187 [K12383]
- 120416193: uncharacterized protein LOC120416193 [K12383]
- 120416195: uncharacterized protein LOC120416195 [K12383]
- 120416197: uncharacterized protein LOC120416197 [K12383]
- Sap-r (120423868): uncharacterized protein LOC120423868 [K12382]

Modules complete in this genome:
- Sphingosine biosynthesis (M00099)
- Sphingosine degradation (M00100)
- Ceramide biosynthesis (M00094)
